S-adenosylmethioninamine biosynthesis in Prunella himalayana

Class: Amine and polyamine biosynthesis. Proteins placed by automatic annotation (unreviewed entries).

Sub-pathway: S-adenosylmethioninamine from S-adenosyl-L-methionine
Step 1 of 1: adenosylmethionine decarboxylase (EC 4.1.1.50). Genes: Amd1 (PRUHIM_R11085, A0A7K5QJ64)
  S-adenosyl-L-methionine + H(+) = S-adenosyl 3-(methylsulfanyl)propylamine + CO2 [RHEA:15981]
